# Secondary metabolism > terpenoids > carotenoid biosynthesis > carotenes > carotenoid isomerase (CrtISO)

Organism: Arabidopsis thaliana
Source: MapMan bin assignment (MapMan store resource 532)

Genes assigned to this bin (1):
- CRTISO (carotenoid isomerase)

Identifier: 9.1.6.1.7
Parent bin: Secondary metabolism > terpenoids > carotenoid biosynthesis > carotenes
